Glycerophospholipid metabolism - Sclerotinia sclerotiorum
KEGG pathway ssl00564
Organism: Sclerotinia sclerotiorum (Eukaryotes > Fungi > Ascomycetes > Leotiomycetes)
Derived from the reference map by orthology, which does not show that the pathway is active here.
Class: Metabolism > Lipid metabolism

Reactions
- Phosphatidate => 1,2-Diacyl-sn-glycerol. Phosphatidate + H2O <=> 1,2-Diacyl-sn-glycerol + Orthophosphate (R02239, EC 3.1.3.4). Catalysed by phosphatidate phosphatase LPIN: SS1G_06175; diacylglycerol diphosphate phosphatase / phosphatidate phosphatase: SS1G_05237, SS1G_09506.
- 1,2-Diacyl-sn-glycerol => Phosphatidate. CTP + 1,2-Diacyl-sn-glycerol <=> CDP + Phosphatidate (R09944, EC 2.7.1.174). Catalysed by diacylglycerol kinase (CTP): SS1G_12219.
- Phosphatidylcholine => Choline phosphate + 1,2-Diacyl-sn-glycerol. Phosphatidylcholine + H2O <=> 1,2-Diacyl-sn-glycerol + Choline phosphate (R01312, EC 3.1.4.3). Catalysed by phospholipase C: SS1G_00272.
- Phosphatidylcholine => 1-Acyl-sn-glycero-3-phosphocholine. Phosphatidylcholine + H2O <=> 1-Acyl-sn-glycero-3-phosphocholine + Fatty acid (R01315, EC 3.1.1.4). Catalysed by TAG lipase / steryl ester hydrolase / phospholipase A2 / LPA acyltransferase: SS1G_04723.
- 1-Acyl-sn-glycero-3-phosphocholine => Phosphatidylcholine. Acyl-CoA + 1-Acyl-sn-glycero-3-phosphocholine <=> CoA + Phosphatidylcholine (R01318, EC 2.3.1.23). Catalysed by lysophospholipid acyltransferase: SS1G_00426.
- sn-Glycerol 3-phosphate <=> Glycerone phosphate. sn-Glycerol 3-phosphate + NAD+ <=> Glycerone phosphate + NADH + H+ (R00842, EC 1.1.1.8). Catalysed by glycerol-3-phosphate dehydrogenase (NAD+): SS1G_12794.
- Acylglycerone phosphate => 1-Acyl-sn-glycerol 3-phosphate. 1-Acyl-sn-glycerol 3-phosphate + NADP+ <=> Acylglycerone phosphate + NADPH + H+ (R02756, EC 1.1.1.101). Catalysed by 1-acylglycerone phosphate reductase: SS1G_04317, SS1G_08457.
- 1-Acyl-sn-glycerol 3-phosphate => Phosphatidate. Phosphatidate + CoA <=> 1-Acyl-sn-glycerol 3-phosphate + Acyl-CoA (R02241, EC 2.3.1.51). Catalysed by lysophosphatidate acyltransferase: SS1G_08880; lysophospholipid acyltransferase: SS1G_00426; TAG lipase / steryl ester hydrolase / phospholipase A2 / LPA acyltransferase: SS1G_04723; 1-acylglycerol-3-phosphate O-acyltransferase: SS1G_08688.
- sn-Glycerol 3-phosphate <=> Glycerone phosphate. sn-Glycerol 3-phosphate + FAD <=> Glycerone phosphate + FADH2 (R00848, EC 1.1.5.3). Catalysed by glycerol-3-phosphate dehydrogenase: SS1G_10895.
- sn-Glycerol 3-phosphate => 1-Acyl-sn-glycerol 3-phosphate. sn-Glycerol 3-phosphate + Acyl-CoA <=> 1-Acyl-sn-glycerol 3-phosphate + CoA (R00851, EC 2.3.1.15). Catalysed by glycerol-3-phosphate O-acyltransferase / dihydroxyacetone phosphate acyltransferase: SS1G_00327.
- Phosphatidylethanolamine => Ethanolamine phosphate + 1,2-Diacyl-sn-glycerol. Phosphatidylethanolamine + H2O <=> 1,2-Diacyl-sn-glycerol + Ethanolamine phosphate (R02052, EC 3.1.4.3). Catalysed by phospholipase C: SS1G_00272.
- Phosphatidylethanolamine => 1-Acyl-sn-glycero-3-phosphoethanolamine. Phosphatidylethanolamine + H2O <=> 1-Acyl-sn-glycero-3-phosphoethanolamine + Fatty acid (R02053, EC 3.1.1.4). Catalysed by TAG lipase / steryl ester hydrolase / phospholipase A2 / LPA acyltransferase: SS1G_04723.
- 1-Acyl-sn-glycero-3-phosphoethanolamine => Phosphatidylethanolamine. Phosphatidylethanolamine + CoA <=> 1-Acyl-sn-glycero-3-phosphoethanolamine + Acyl-CoA (R04480, EC 2.3.1.23). Catalysed by lysophospholipid acyltransferase: SS1G_00426.
- Phosphatidylglycerol => 1,2-Diacyl-sn-glycerol + 1,2-Diacyl-sn-glycerol. Phosphatidylglycerol + H2O <=> 1,2-Diacyl-sn-glycerol + sn-Glycerol 3-phosphate (R02027, EC 3.1.4.3). Catalysed by phospholipase C: SS1G_00272.
- 1-Acylglycerophosphoinositol => 1-Phosphatidyl-D-myo-inositol. Acyl-CoA + 1-Acylglycerophosphoinositol <=> CoA + 1-Phosphatidyl-D-myo-inositol (R09034, EC 2.3.1.-). Catalysed by lysophospholipid acyltransferase: SS1G_00426.
- 1-Acyl-sn-glycero-3-phosphoserine => Phosphatidylserine. Acyl-CoA + 1-Acyl-sn-glycero-3-phosphoserine <=> CoA + Phosphatidylserine (R09035, EC 2.3.1.-). Catalysed by lysophospholipid acyltransferase: SS1G_00426.
- 1-Acyl-sn-glycero-3-phosphoglycerol => Phosphatidylglycerol. Acyl-CoA + 1-Acyl-sn-glycero-3-phosphoglycerol <=> CoA + Phosphatidylglycerol (R09036, EC 2.3.1.-). Catalysed by lysophospholipid acyltransferase: SS1G_00426.

Modules complete in this genome
- Phosphatidylcholine (PC) biosynthesis, PE => PC (M00091)
- Phosphatidylethanolamine (PE) biosynthesis, ethanolamine => PE (M00092)
